Organism: Eragrostis curvula
Source: MapMan bin assignment (PLAZA 5.0)

Genes assigned to this bin (29):
EJB05_07875, EJB05_43639, EJB05_11565, EJB05_19866, EJB05_25270, EJB05_22652, EJB05_42861, EJB05_49206, EJB05_43249, EJB05_20556, EJB05_23145, EJB05_07757, EJB05_38478, EJB05_46387, EJB05_43401, EJB05_48639, EJB05_20254, EJB05_38531, EJB05_07674, EJB05_21194, EJB05_41117, EJB05_53406, EJB05_05939, EJB05_23376, EJB05_07449,
EJB05_46388, EJB05_22648, EJB05_48760, EJB05_22508

MapMan bin: RNA biosynthesis > transcriptional regulation > Homeobox  transcription factor superfamily > transcription factor (HD-ZIP I/II)
Identifier: 15.5.3.1
Parent bin: RNA biosynthesis > transcriptional regulation > Homeobox  transcription factor superfamily
